MapMan bin: Cell division > DNA replication > initiation > MCM8-9 auxiliary complex > component MCM8
Species: Arabidopsis thaliana
Database: MapMan bin assignment (MapMan store resource 532)
Identifier: 13.1.2.2.1
Parent bin: Cell division > DNA replication > initiation > MCM8-9 auxiliary complex

Genes assigned to this bin (1):
- MCM8 (minichromosome maintenance 8)
